One subsystem of Gut microbiome atlas model msp_0767, a genome-scale metabolic model of unclassified Tyzzerella (metagenomic species pangenome msp_0767): 3 reactions.
The model file names no subsystems; reactions are grouped by the subsystem or pathway that their identifiers have in BiGG, VMH, KEGG or MetaCyc, so a group may be only a fragment of its pathway.

1. 3-carbamoyl-2-phenylpropionaldehyde:NAD+ oxidoreductase, EC 1.2.1.5
   H2O + NAD + 3-Carbamoyl-2-phenylpropionaldehyde => NADH + 2 H+ + 3-Carbamoyl-2-phenylpropionic acid  (cytosol)

2. carboxyphosphamide:NAD+ oxidoreductase, EC 1.2.1.5
   NADH + 2 H+ + Carboxyphosphamide => H2O + NAD + Aldophosphamide  (cytosol)

3. carboxyphosphamide:NADP+ oxidoreductase, EC 1.2.1.5
   H2O + NADP + Aldophosphamide <=> NADPH + 2 H+ + Carboxyphosphamide  (cytosol)

Subsystem: Drug metabolism - cytochrome P450